A KEGG organism pathway
Organism: Lacibacter sediminis (Prokaryotes > Bacteria > Bacteroidota > Lacibacter)
Projected from a reference pathway through KEGG orthologs, so not all of it need apply to this organism.

## Interactions and regulation (reference wiring, genes placed by orthology)
  Key: -> activation, -| inhibition, => induced expression, =| repressed expression, --- binding, -+- dissociation, ..> indirect effect, -/- lost interaction, ... state change.
  H4075_04170 [MMAB] -> Cob(II)alamin (binding/association)
  Cobamide coenzyme --- meaB

## Genes
  H4075_04170: cob(I)yrinic acid a,c-diamide adenosyltransferase [K00798; EC 2.5.1.17]
  meaB (H4075_20230): methylmalonyl Co-A mutase-associated GTPase MeaB [K07588; EC 3.6.5.-]
  metH (H4075_02325): methionine synthase [K00548; EC 2.1.1.13]
  H4075_02330: homocysteine S-methyltransferase family protein [K00548; EC 2.1.1.13]

The pathway described above: Cobalamin transport and metabolism - Lacibacter sediminis
KEGG pathway lacs04980
Class: Organismal Systems > Digestive system
